Pathway: Drug metabolism - cytochrome P450 - Helobdella robusta
KEGG pathway hro00982
Organism: Helobdella robusta (Eukaryotes > Animals > other Protostomes > Annelids)
Derived from the reference map by orthology, which does not show that the pathway is active here.
Class: Metabolism > Xenobiotics biodegradation and metabolism

## Reactions
- Morphine (BAN) => Morphine-3-glucuronide. Morphine + UDP-glucuronate <=> Morphine-3-glucuronide + UDP (R08262, EC 2.4.1.17). Catalysed by glucuronosyltransferase: HELRODRAFT_112580, HELRODRAFT_154876, HELRODRAFT_174541, HELRODRAFT_81526.
- Morphine (BAN) => Morphine-6-glucuronide. Morphine + UDP-glucuronate <=> Morphine-6-glucuronide + UDP (R08263, EC 2.4.1.17). Catalysed by glucuronosyltransferase: HELRODRAFT_112580, HELRODRAFT_154876, HELRODRAFT_174541, HELRODRAFT_81526.
- Codeine (USP) => Codeine-6-glucuronide. UDP-glucuronate + Codeine <=> UDP + Codeine-6-glucuronide (R08261, EC 2.4.1.17). Catalysed by glucuronosyltransferase: HELRODRAFT_112580, HELRODRAFT_154876, HELRODRAFT_174541, HELRODRAFT_81526.
- Aldophosphamide => 4-Glutathionyl cyclophosphamide. Aldophosphamide + Glutathione <=> 4-Glutathionyl cyclophosphamide + H2O (R08280, EC 2.5.1.18). Catalysed by glutathione S-transferase: HELRODRAFT_151008, HELRODRAFT_168913, HELRODRAFT_180211, HELRODRAFT_180212, HELRODRAFT_67163; prostaglandin-H2 D-isomerase / glutathione transferase: HELRODRAFT_159857, HELRODRAFT_184883, HELRODRAFT_184885, HELRODRAFT_62415, HELRODRAFT_62623, HELRODRAFT_77319; glutathione S-transferase kappa 1: HELRODRAFT_87059; glutathione S-transferase P: HELRODRAFT_168544, HELRODRAFT_168545.
- Aldophosphamide => Alcophosphamide. Aldophosphamide + NADH + H+ <=> Alcophosphamide + NAD+ (R08281, EC 1.1.1.1). Catalysed by S-(hydroxymethyl)glutathione dehydrogenase / alcohol dehydrogenase: HELRODRAFT_95088.
- 2-Phenyl-1,3-propanediol monocarbamate => 3-Carbamoyl-2-phenylpropionaldehyde. 2-Phenyl-1,3-propanediol monocarbamate + NAD+ <=> 3-Carbamoyl-2-phenylpropionaldehyde + NADH + H+ (R08306, EC 1.1.1.1). Catalysed by S-(hydroxymethyl)glutathione dehydrogenase / alcohol dehydrogenase: HELRODRAFT_95088.
- 4-Hydroxy-5-phenyltetrahydro-1,3-oxazin-2-one => 5-Phenyl-1,3-oxazinane-2,4-dione. 4-Hydroxy-5-phenyltetrahydro-1,3-oxazin-2-one + NAD+ <=> 5-Phenyl-1,3-oxazinane-2,4-dione + NADH + H+ (R08310, EC 1.1.1.1). Catalysed by S-(hydroxymethyl)glutathione dehydrogenase / alcohol dehydrogenase: HELRODRAFT_95088.
- Didemethylcitalopram => Citalopram aldehyde. Didemethylcitalopram + H2O + Oxygen <=> Citalopram aldehyde + Ammonia + Hydrogen peroxide (R08348, EC 1.4.3.4). Catalysed by monoamine oxidase: HELRODRAFT_185502.
- Demethylcitalopram => Citalopram aldehyde. Demethylcitalopram + Oxygen + H2O <=> Citalopram aldehyde + Methylamine + Hydrogen peroxide (R08347, EC 1.4.3.4). Catalysed by monoamine oxidase: HELRODRAFT_185502.
- Citalopram (USP/INN) => Citalopram aldehyde. Citalopram + Oxygen + H2O <=> Citalopram aldehyde + Dimethylamine + Hydrogen peroxide (R08346, EC 1.4.3.4). Catalysed by monoamine oxidase: HELRODRAFT_185502.
